A KEGG organism pathway
Organism: Bradyrhizobium icense (Prokaryotes > Bacteria > Alphaproteobacteria > Bradyrhizobium)
Genes are placed on KEGG's reference pathway by orthology. The organism may not use every step.

[Reactions]
- Dolichyl phosphate D-mannose + [Protein]-L-serine <=> Dolichyl phosphate + G13027 (R07620, EC 2.4.1.109). Catalysed by dolichyl-phosphate-mannose-protein mannosyltransferase: LMTR13_31990.

The pathway described above: Other types of O-glycan biosynthesis - Bradyrhizobium icense
KEGG pathway bic00514
Class: Metabolism > Glycan biosynthesis and metabolism
